Pathway: Biotin metabolism - Lentilactobacillus buchneri subsp. silagei CD034
KEGG pathway lbn00780
Organism: Lentilactobacillus buchneri subsp. silagei CD034 (Prokaryotes > Bacteria > Bacilli > Lentilactobacillus)
Genes are placed on KEGG's reference pathway by orthology. The organism may not use every step.
Class: Metabolism > Metabolism of cofactors and vitamins

Biotin (vitamin H or vitamin B7) is the essential cofactor of biotin-dependent carboxylases, such as pyruvate carboxylase and acetyl-CoA carboxylase. Mammals cannot synthesize biotin, while in bacteria, fungi, and plants it is synthesized from pimelate thioester through different pathways. In E. coli and many organisms, pimelate thioester is derived from malonyl-ACP. The pathway starts with the methylation to malonyl-ACP methyl ester, followed by the fatty acid chain elongation cycle to form pimeloyl-ACP methyl ester, which is then demethylated to form pimeloyl-ACP. Pimeloyl-ACP is converted to biotin through the final four steps in the biotin bicyclic ring assembly, which are conserved among biotin-producing organisms. In B. subtilis, biotin is derived from pimeloyl-ACP formed by oxidative cleavage of long-chain acyl-ACPs. Some bacteria synthesize biotin from pimeloyl-CoA derived from pimelate. Biotin is covalently attached to biotin-dependent carboxylase by biotin protein ligase, also known as holocarboxylase synthase in mammals, to form an active holocarboxylase. After degradation of the biotinylated carboxylase into biocytin, it is further degraded by biotinidase to release free biotin, which is recycled in holocarboxylase synthesis. Biotin is catabolized by beta-oxidation of the valeric acid side chain or oxidation of sulfur in the heterocyclic ring.

Pimeloyl-ACP biosynthesis, BioC-BioH pathway, malonyl-ACP => pimeloyl-ACP (module M00572, partly present):
(1) Malonyl-[acyl-carrier protein] => Malonyl-[acp] methyl ester. Reaction R09543. No gene is listed for this step.
(2) Malonyl-[acp] methyl ester => 3-Ketoglutaryl-[acp] methyl ester. Malonyl-[acp] methyl ester + Malonyl-[acyl-carrier protein] <=> 3-Ketoglutaryl-[acp] methyl ester + CO2 + Acyl-carrier protein (R10115, EC 2.3.1.179). Catalysed by 3-oxoacyl-[acyl-carrier-protein] synthase II: fabF (LBUCD034_1735).
(3) 3-Ketoglutaryl-[acp] methyl ester => 3-Hydroxyglutaryl-[acp] methyl ester. 3-Ketoglutaryl-[acp] methyl ester + NADPH + H+ <=> 3-Hydroxyglutaryl-[acp] methyl ester + NADP+ (R10116, EC 1.1.1.100). Catalysed by 3-oxoacyl-[acyl-carrier protein] reductase: fabg3 (LBUCD034_1736).
(4) 3-Hydroxyglutaryl-[acp] methyl ester => Enoylglutaryl-[acp] methyl ester. 3-Hydroxyglutaryl-[acp] methyl ester <=> Enoylglutaryl-[acp] methyl ester + H2O (R10117, EC 4.2.1.59). Catalysed by 3-hydroxyacyl-[acyl-carrier-protein] dehydratase: fabZ1 (LBUCD034_1733), fabZ2 (LBUCD034_1741).
(5) Enoylglutaryl-[acp] methyl ester => Glutaryl-[acp] methyl ester. Enoylglutaryl-[acp] methyl ester + NADPH + H+ <=> Glutaryl-[acp] methyl ester + NADP+ (R10118, EC 1.3.1.10). Catalysed by enoyl-[acyl-carrier protein] reductase I: fabI (LBUCD034_1729).
(6) Glutaryl-[acp] methyl ester => 3-Ketopimeloyl-[acp] methyl ester. Glutaryl-[acp] methyl ester + Malonyl-[acyl-carrier protein] <=> 3-Ketopimeloyl-[acp] methyl ester + CO2 + Acyl-carrier protein (R10119, EC 2.3.1.179). Catalysed by 3-oxoacyl-[acyl-carrier-protein] synthase II: fabF.
(7) 3-Ketopimeloyl-[acp] methyl ester => 3-Hydroxypimeloyl-[acp] methyl ester. 3-Ketopimeloyl-[acp] methyl ester + NADPH + H+ <=> 3-Hydroxypimeloyl-[acp] methyl ester + NADP+ (R10120, EC 1.1.1.100). Catalysed by 3-oxoacyl-[acyl-carrier protein] reductase: fabg3.
(8) 3-Hydroxypimeloyl-[acp] methyl ester => Enoylpimeloyl-[acp] methyl ester. 3-Hydroxypimeloyl-[acp] methyl ester <=> Enoylpimeloyl-[acp] methyl ester + H2O (R10121, EC 4.2.1.59). Catalysed by 3-hydroxyacyl-[acyl-carrier-protein] dehydratase: fabZ1, fabZ2.
(9) Enoylpimeloyl-[acp] methyl ester => Pimeloyl-[acyl-carrier protein] methyl ester. Enoylpimeloyl-[acp] methyl ester + NADPH + H+ <=> Pimeloyl-[acyl-carrier protein] methyl ester + NADP+ (R10122, EC 1.3.1.10). Catalysed by enoyl-[acyl-carrier protein] reductase I: fabI.
(10) Pimeloyl-[acyl-carrier protein] methyl ester => Pimeloyl-[acyl-carrier protein]. Reaction R09725. No gene is listed for this step.

Further reactions:
  Biotin => Biotinyl-5'-AMP. ATP + Biotin <=> Diphosphate + Biotinyl-5'-AMP (R01074, EC 6.3.4.15). Catalysed by BirA family transcriptional regulator, biotin operon repressor / biotin---[acetyl-CoA-carboxylase] ligase: birA (LBUCD034_1728).
  Biotinyl-5'-AMP => Holo-[carboxylase]. Biotinyl-5'-AMP + Apo-[carboxylase] <=> AMP + Holo-[carboxylase] (R05145, EC 6.3.4.15). Catalysed by BirA family transcriptional regulator, biotin operon repressor / biotin---[acetyl-CoA-carboxylase] ligase: birA.
